MapMan bin: Coenzyme metabolism > iron-sulfur cluster assembly machinery > cytosolic CIA system > transfer phase > assembly factor (MMS19)
Species: Brassica oleracea
Database: MapMan bin assignment (PLAZA 5.0)
Identifier: 7.11.3.2.3
Parent bin: Coenzyme metabolism > iron-sulfur cluster assembly machinery > cytosolic CIA system > transfer phase

Genes assigned to this bin (1):
- BolC2t11683H
